Central carbon metabolism in cancer - Apodemus sylvaticus (European woodmouse)
KEGG pathway asyl05230
Organism: Apodemus sylvaticus (European woodmouse) (Eukaryotes > Animals > Mammals > Rodents)
Projected from a reference pathway through KEGG orthologs, so not all of it need apply to this organism.
Class: Human Diseases > Cancer: overview

Interactions and regulation (reference wiring, genes placed by orthology):
  Key: -> activation, -| inhibition, => induced expression, =| repressed expression, --- binding, -+- dissociation, ..> indirect effect, -/- lost interaction, ... state change.
  Tp53 -> Sco2 (indirect effect)
  Sirt6 -| Myc; Hif1a
  Kit group (Kit, Met, Ret, Egfr, Erbb2, Ntrk1, Ntrk3, Pdgfra, Pdgfrb, Fgfr1, Fgfr2, Fgfr3, Flt3) -> Hras group (Hras, Kras, Nras, 127681645 [NRAS]) (indirect effect)
  Hras group -> Raf1
  Raf1 -> Map2k1/Map2k2 (phosphorylation)
  Map2k1/Map2k2 -> Mapk1/Mapk3 (phosphorylation)
  Mapk1/Mapk3 -> Myc (phosphorylation)
  Myc => Gls2/Gls; Slc1a5; Slc2a2; Slc2a1; Hk3 group (Hk3, Hkdc1, Hk1, Hk2); Pgam1/Pgam2; Pkm; Ldha group (Ldha, Ldhb, 127668663 [LDH], 127668673 [LDH], 127673948 [LDH])
  Tp53 -/- Sco2
  Tp53 -/- G6pd; Slc2a1/Slc2a2
  Sirt6 -/- Myc; Hif1a
  Hif1a => Slc2a1; Hk3 group; Pgam1/Pgam2; Ldha group; Pkm; Pfkp/Pfkm/Pfkl; Pdk1
  Egfr -> Pik3cd group (Pik3cd, Pik3ca, Pik3cb, Pik3r1, Pik3r2, Pik3r3) (indirect effect)
  Pik3cd group -> Akt2/Akt1/Akt3 (indirect effect)
  Akt2/Akt1/Akt3 -> Mtor (indirect effect)
  Mtor -> Hif1a; Slc7a5 (indirect effect)
  Erbb2 -> Pik3cd group (indirect effect)
  Met -> Pik3cd group (indirect effect)
  Tp53 -/- Tigar; Pten
  Pdk1 -| Pdha1 group (Pdha1, Pdha2, Pdhb, 127688666 [PDHA])

Genes:
  Ldha (127668659): (RefSeq) L-lactate dehydrogenase A chain [K00016; EC 1.1.1.27]
  127668663: L-lactate dehydrogenase C chain isoform X1 [K00016; EC 1.1.1.27]
  127668673: L-lactate dehydrogenase C chain-like [K00016; EC 1.1.1.27]
  127673948: LOW QUALITY PROTEIN: L-lactate dehydrogenase A-like 6A [K00016; EC 1.1.1.27]
  Ldhb (127679386): (RefSeq) L-lactate dehydrogenase B chain [K00016; EC 1.1.1.27]
  Idh2 (127667065): isocitrate dehydrogenase [K00031; EC 1.1.1.42]
  Idh1 (127692623): isocitrate dehydrogenase [K00031; EC 1.1.1.42]
  G6pd (127675792): (RefSeq) glucose-6-phosphate 1-dehydrogenase [K00036; EC 1.1.1.49, 1.1.1.363]
  Pdha1 (127674921): pyruvate dehydrogenase E1 component subunit alpha [K00161; EC 1.2.4.1]
  Pdha2 (127682069): pyruvate dehydrogenase E1 component subunit alpha [K00161; EC 1.2.4.1]
  127688666: pyruvate dehydrogenase E1 component subunit alpha [K00161; EC 1.2.4.1]
  Pdhb (127690665): pyruvate dehydrogenase E1 component subunit beta [K00162; EC 1.2.4.1]
  Hk3 (127664478): hexokinase [K00844; EC 2.7.1.1]
  Hkdc1 (127669950): hexokinase [K00844; EC 2.7.1.1]
  Hk1 (127670150): hexokinase [K00844; EC 2.7.1.1]
  Hk2 (127678811): hexokinase [K00844; EC 2.7.1.1]
  Pfkp (127664629): ATP-dependent 6-phosphofructokinase, platelet type isoform X1 [K00850; EC 2.7.1.11]
  Pfkm (127668040): ATP-dependent 6-phosphofructokinase, muscle type isoform X1 [K00850; EC 2.7.1.11]
  Pfkl (127669965): ATP-dependent 6-phosphofructokinase, liver type [K00850; EC 2.7.1.11]
  Pkm (127688963): (RefSeq) pyruvate kinase PKM isoform X1 [K00873; EC 2.7.1.40]
  Pik3cd (127681686): phosphatidylinositol-4,5-bisphosphate 3-kinase catalytic subunit alpha/beta/delta [K00922; EC 2.7.1.153]
  Pik3ca (127683433): phosphatidylinositol-4,5-bisphosphate 3-kinase catalytic subunit alpha/beta/delta [K00922; EC 2.7.1.153]
  Pik3cb (127689538): phosphatidylinositol-4,5-bisphosphate 3-kinase catalytic subunit alpha/beta/delta [K00922; EC 2.7.1.153]
  Pten (127676691): phosphatidylinositol-3,4,5-trisphosphate 3-phosphatase and dual-specificity protein phosphatase PTEN [K01110; EC 3.1.3.16, 3.1.3.48, 3.1.3.67]
  Gls2 (127670457): glutaminase [K01425; EC 3.5.1.2]
  Gls (127692150): glutaminase [K01425; EC 3.5.1.2]
  Pgam1 (127687326): (RefSeq) phosphoglycerate mutase 1 [K01834; EC 5.4.2.11]
  Pgam2 (127695938): (RefSeq) phosphoglycerate mutase 2 [K01834; EC 5.4.2.11]
  Pik3r1 (127667050): phosphoinositide-3-kinase regulatory subunit alpha/beta/delta [K02649]
  Pik3r2 (127668454): phosphoinositide-3-kinase regulatory subunit alpha/beta/delta [K02649]
  Pik3r3 (127681120): phosphoinositide-3-kinase regulatory subunit alpha/beta/delta [K02649]
  Hras (127694304): (RefSeq) GTPase HRas isoform X1 [K02833]
  Ntrk1 (127683170): neurotrophic tyrosine kinase receptor type 1 [K03176; EC 2.7.10.1]
  Egfr (127696026): (RefSeq) epidermal growth factor receptor [K04361; EC 2.7.10.1]
  Fgfr1 (127668903): fibroblast growth factor receptor 1 [K04362; EC 2.7.10.1]
  Pdgfra (127696005): platelet-derived growth factor receptor alpha [K04363; EC 2.7.10.1]
  Raf1 (127679072): RAF proto-oncogene serine/threonine-protein kinase [K04366; EC 2.7.11.1]
  Map2k1 (127688925): mitogen-activated protein kinase kinase 1 [K04368; EC 2.7.12.2]
  Map2k2 (127670680): mitogen-activated protein kinase kinase 2 [K04369; EC 2.7.12.2]
  Mapk1 (127665757): (RefSeq) mitogen-activated protein kinase 1 [K04371; EC 2.7.11.24]
  Mapk3 (127696363): (RefSeq) mitogen-activated protein kinase 3 [K04371; EC 2.7.11.24]
  Myc (127667821): Myc proto-oncogene protein [K04377]
  Tp53 (127694234): (RefSeq) cellular tumor antigen p53 isoform X1 [K04451]
  Akt2 (127672764): RAC serine/threonine-protein kinase [K04456; EC 2.7.11.1]
  Akt1 (127686902): RAC serine/threonine-protein kinase [K04456; EC 2.7.11.1]
  Akt3 (127697194): RAC serine/threonine-protein kinase [K04456; EC 2.7.11.1]
  Erbb2 (127694575): (RefSeq) receptor tyrosine-protein kinase erbB-2 [K05083; EC 2.7.10.1]
  Pdgfrb (127663737): platelet-derived growth factor receptor beta [K05089; EC 2.7.10.1]
  Kit (127696112): proto-oncogene tyrosine-protein kinase Kit [K05091; EC 2.7.10.1]
  Flt3 (127672586): fms-related tyrosine kinase 3 [K05092; EC 2.7.10.1]
  Fgfr2 (127695260): fibroblast growth factor receptor 2 [K05093; EC 2.7.10.1]
  Fgfr3 (127696212): fibroblast growth factor receptor 3 [K05094; EC 2.7.10.1]
  Met (127678373): proto-oncogene tyrosine-protein kinase Met [K05099; EC 2.7.10.1]
  Ntrk3 (127667441): neurotrophic tyrosine kinase, receptor type 3 [K05101; EC 2.7.10.1]
  Ret (127679102): proto-oncogene tyrosine-protein kinase Ret [K05126; EC 2.7.10.1]
  Slc1a5 (127676295): solute carrier family 1 (neutral amino acid transporter), member 5 [K05616]
  Mtor (127681663): serine/threonine-protein kinase mTOR [K07203; EC 2.7.11.1]
  Slc2a1 (127681181): MFS transporter, SP family, solute carrier family 2 (facilitated glucose transporter), member 1 [K07299]
  Slc2a2 (127683727): MFS transporter, SP family, solute carrier family 2 (facilitated glucose transporter), member 2 [K07593]
  Kras (127679399): (RefSeq) GTPase KRas isoform X1 [K07827]
  127681645: LOW QUALITY PROTEIN: GTPase NRas-like [K07828]
  Nras (127682882): (RefSeq) GTPase NRas [K07828]
  Slc16a3 (127694330): MFS transporter, MCT family, solute carrier family 16 (monocarboxylic acid transporters), member 3 [K08180]
  Hif1a (127687236): hypoxia-inducible factor 1 alpha [K08268]
  Sirt3 (127694493): (RefSeq) NAD-dependent protein deacetylase sirtuin-3, mitochondrial isoform X1 [K11413; EC 2.3.1.286]
  Sirt6 (127670791): (RefSeq) NAD-dependent protein deacylase sirtuin-6 isoform X1 [K11416; EC 2.3.1.286]
  Pdk1 (127685456): pyruvate dehydrogenase kinase isoform 1 [K12077; EC 2.7.11.2]
  Gck (127696780): glucokinase [K12407; EC 2.7.1.2]
  Slc7a5 (127671522): solute carrier family 7 (L-type amino acid transporter), member 5 [K13780]
  Tigar (127679234): fructose-2,6-bisphosphatase [K14634; EC 3.1.3.46]
  Sco2 (127667329): protein SCO2 [K23755]
